One subsystem of 2800387.3 (emmamglass/ProbioticsAndWomensHealth), a genome-scale metabolic model of Prevotella illustrans: 17 reactions and 16 genes.
The model file names no subsystems; reactions are grouped by the subsystem or pathway that their identifiers have in BiGG, VMH, KEGG or MetaCyc, so a group may be only a fragment of its pathway.
Gene identifiers with a prefix, such as daa:AKL17_1428, appear to be sequence matches in KEGG and can belong to other species.

reaction | equation | compartment | EC | gene rule | PMID
ANPRT | Anthranilate + PRPP → N-5-phosphoribosyl-anthranilate + PPi + H+ | cytosol | 2.4.2.18 | daa:AKL17_1428 | -
Pra Isomerase | N-5-phosphoribosyl-anthranilate ⇌ 1-(2-carboxyphenylamino)-1-deoxyribulose 5-phosphate | cytosol | 5.3.1.24 | pdt:Prede_2065 | -
1-(2-Carboxyphenylamino)-1-deoxy-D-ribulose-5-phosphate | 1-(2-carboxyphenylamino)-1-deoxyribulose 5-phosphate + H+ → H2O + CO2 + Indoleglycerol phosphate | cytosol | 4.1.1.48 | dey:HYN24_12705 | -
(1S,2R)-1-C-(Indol-3-Yl)Glycerol 3-Phosphate D-Glyceraldehyde-3-Phosphate-Lyase | Indoleglycerol phosphate ⇌ Glyceraldehyde3-phosphate + indol | cytosol | 4.1.2.8, 4.2.1.20 | pru:PRU_1454 | -
L-Serine hydro-lyase (adding indoleglycerol-phosphate) | L-Serine + indol → L-Tryptophan + H2O | cytosol | 4.2.1.122, 4.2.1.20 | pru:PRU_1454 | -
L-arogenate:2-oxoglutarate aminotransferase | Oxaloacetate + Pretyrosine ⇌ L-Aspartate + Prephenate | cytosol | 2.6.1.57, 2.6.1.78 | mdv:C5Q96_00430 | -
Prephenate Dehydrogenase | Prephenate + NAD → p-hydroxyphenylpyruvate + NADH + CO2 | cytosol | 1.3.1.12 | pfus:ADJ77_03710 | -
Prephenate Dehydratase | H+ + Prephenate → H2O + CO2 + Phenylpyruvate | cytosol | 4.2.1.51, 4.2.1.91 | alq:C7Y71_000395 or pdt:Prede_0825 | -
ATP:shikimate 3-phosphotransferase | Shikimate + ATP ⇌ ADP + H+ + 3-phosphoshikimate | cytosol | 2.7.1.71 | pdt:Prede_0027 | -
3-Phosphoshikimate 1-Carboxyvinyltransferase | Phosphoenolpyruvate + 3-phosphoshikimate → 5-O--1-Carboxyvinyl-3-phosphoshikimate + Phosphate | cytosol | 2.5.1.19 | een:BBD30_05545 or peo:AS203_09070 | -
Chorismate Synthase | 5-O--1-Carboxyvinyl-3-phosphoshikimate → Phosphate + Chorismate | cytosol | 4.2.3.5 | pdt:Prede_0861 | -
Chorismate Mutase | Chorismate → Prephenate | cytosol | 5.4.99.5 | poc:NCTC13071_01271 | -
L-Arogenate hydro-lyase (decarboxylating) | H+ + Pretyrosine → H2O + CO2 + L-Phenylalanine | cytosol | 4.2.1.51, 4.2.1.91 | alq:C7Y71_000395 or pdt:Prede_0825 | -
Shikimate 5-Dehydrogenase | NADP + Shikimate ⇌ NADPH + H+ + 3-Dehydroshikimate | cytosol | 1.1.1.25, 1.1.1.282 | poc:NCTC13071_01452 | -
3-DEHYDROQUINATE-DEHYDRATASE-RXN | 5-Dehydroquinate ⇌ 3-Dehydroshikimate + H2O | cytosol | 4.2.1.10 | poc:NCTC13071_00528 | -
Phosphoenolpyruvate:D-Erythrose-4-Phosphate C-(1-Carboxyvinyl)Transferase (Phosphate Hydrolysing, 2-Carboxy-2-Oxoethyl-Forming) | H2O + Phosphoenolpyruvate + D-Erythrose4-phosphate → DAHP + Phosphate | cytosol | 2.5.1.54, 4.1.2.15 | - | -
3-Dehydroquinate-Synthase-Rxn.D | DAHP → Phosphate + 5-Dehydroquinate | cytosol | 4.2.3.4 | poc:NCTC13071_01460 | -

Genes: pru:PRU_1454, een:BBD30_05545, peo:AS203_09070, daa:AKL17_1428, dey:HYN24_12705, pdt:Prede_2065, poc:NCTC13071_00528, pfus:ADJ77_03710, mdv:C5Q96_00430, pdt:Prede_0027, poc:NCTC13071_01271, poc:NCTC13071_01460, alq:C7Y71_000395, pdt:Prede_0825, pdt:Prede_0861, poc:NCTC13071_01452

Subsystem: Phenylalanine, tyrosine and tryptophan biosynthesis